L-methionine biosynthesis via de novo pathway in Thermus thermophilus HB27

Class: Amino-acid biosynthesis. Proteins placed by automatic annotation (unreviewed entries).

Sub-pathway: L-homoserine from L-aspartate
Step 2 of 3: aspartate-semialdehyde dehydrogenase (EC 1.2.1.11). Genes: asd (TT_C0177, Q72L83)
  L-aspartate 4-semialdehyde + phosphate + NADP(+) = 4-phospho-L-aspartate + NADPH + H(+) [RHEA:24284]
Step 3 of 3: homoserine dehydrogenase (EC 1.1.1.3). Genes: TT_C0115 (Q72LE4)
  L-homoserine + NADP(+) = L-aspartate 4-semialdehyde + NADPH + H(+) [RHEA:15761]

Sub-pathway: L-methionine from L-homocysteine (MetH route)
Step 1 of 1: methionine synthase (EC 2.1.1.13). Genes: TT_C0253 (Q72L12)
  (6S)-5-methyl-5,6,7,8-tetrahydrofolate + L-homocysteine = (6S)-5,6,7,8-tetrahydrofolate + L-methionine [RHEA:11172]
